Vitamin B2 metabolism in Butyrivibrio crossotus DSM 2876
Subsystem of AGORA2 Butyrivibrio crossotus DSM 2876, a genome-scale metabolic model of Butyrivibrio crossotus DSM 2876, version 2.01. It holds 10 reactions and 9 genes.

1. 3,4-Dihydroxy-2-butanone-4-phosphate synthase, EC 4.1.99.12
   D-ribulose 5-phosphate(2-) -> 3,4-dihydroxy-2-butanone 4-phosphate + Formate + H+  (cytosol)
   Genes: 511680.4.1136_6.peg

2. riboflavin synthase, EC 2.5.1.9
   4-(1-D-Ribitylamino)-5-aminouracil + 3,4-dihydroxy-2-butanone 4-phosphate -> 6,7-Dimethyl-8-(1-D-ribityl)lumazine + 2 H2O + phosphate  (cytosol)
   Genes: 511680.4.1137_8.peg

3. riboflavin synthase, EC 2.5.1.9
   2 6,7-Dimethyl-8-(1-D-ribityl)lumazine -> 4-(1-D-Ribitylamino)-5-aminouracil + Riboflavin  (cytosol)
   Genes: 511680.4.1135_10.peg

4. Riboflavin Kinase, EC 2.7.1.26
   ATP + Riboflavin -> ADP + FMN + H+  (cytosol)
   Genes: 511680.4.1470_19_17.peg

5. FMN Adenylyltransferase, EC 2.7.7.2
   ATP + FMN + H+ -> FAD + Diphosphate  (cytosol)
   Genes: 511680.4.1470_19_17.peg

6. diaminohydroxyphosphoribosylaminopryrimidine deaminase (25drapp), EC 3.5.4.26
   2,5-Diamino-6-(ribosylamino)-4-(3H)-pyrimidinone 5-phosphate + H2O + H+ -> 5-Amino-6-(5-phosphoribosylamino)uracil + Ammonium  (cytosol)
   Genes: 511680.4.1134_2_5.peg

7. 5-amino-6-(5-phosphoribosylamino)uracil reductase, EC 1.1.1.193
   5-Amino-6-(5-phosphoribosylamino)uracil + H+ + NADPH -> 5-Amino-6-(5-phosphoribitylamino)uracil + NADP+  (cytosol)
   Genes: 511680.4.1134_2_5.peg

8. GTP cyclohydrolase II, EC 3.5.4.25
   GTP + 3 H2O -> 2,5-Diamino-6-hydroxy-4-(5-phosphoribosylamino)-pyrimidine + Formate + 2 H+ + Diphosphate  (cytosol)
   Genes: 511680.4.1136_6.peg

9. diaminohydroxyphosphoribosylaminopyrimidine deaminase, EC 3.5.4.26
   2,5-Diamino-6-hydroxy-4-(5-phosphoribosylamino)-pyrimidine + H2O + H+ -> 5-Amino-6-(5-phosphoribosylamino)uracil + Ammonium  (cytosol)
   Genes: 511680.4.peg.1134

10. GTP diphosphokinase, EC 2.7.6.5
   ATP + GTP -> AMP + Guanosine 3-diphosphate 5-triphosphate + H+  (cytosol)
   Genes: 511680.4.peg.143 or 511680.4.peg.1782 or 511680.4.peg.921

Genes: 511680.4.1134_2_5.peg, 511680.4.1136_6.peg, 511680.4.peg.1134, 511680.4.1470_19_17.peg, 511680.4.peg.143, 511680.4.peg.1782, 511680.4.peg.921, 511680.4.1137_8.peg, 511680.4.1135_10.peg